2792977.4 (emmamglass/bacterialvaginosis_interactions): Selenocompound metabolism
Organism: Gardnerella piotii
4 reactions and 11 genes.
The model file names no subsystems; reactions are grouped by the subsystem or pathway that their identifiers have in BiGG, VMH, KEGG or MetaCyc, so a group may be only a fragment of its pathway.
The model names genes by KEGG entries, such as gvg:HMPREF0421_20118. These are probably homologs, not this organism's own genes.

- 3 NADPH + Selenite + 4 H+ <-> 3 NADP + Selenide + 3 H2O in the cytosol. Hydrogen selenide:NADP+ oxidoreductase (EC 1.8.1.-, 1.8.1.9), encoded by gvg:HMPREF0421_20118 or cmr:Cycma_1744 or tsm:ASU32_13775 or psyh:D0S48_18060.
- Methylselenic acid + 2 NADPH + 3 H+ <-> Methaneselenol + 2 H2O + 2 NADP in the cytosol. methaneselenol:NADP+ oxidoreductase (EC 1.8.1.9), encoded by gvg:HMPREF0421_20118 or cmr:Cycma_1744 or tsm:ASU32_13775 or psyh:D0S48_18060.
- Selenate + ATP <-> PPi + Adenylylselenate in the cytosol. ATP:selenate adenylyltransferase (EC 2.7.7.4), encoded by azt:TSH58p_03810 or rpe:RPE_1761 or gak:X907_0578 or pmob:HG718_01310 or abq:ABAZ39_06030.
- 5-Methyltetrahydropteroyltri-L-glutamate + Selenohomocysteine <-> Tetrahydropteroyltri-L-glutamate + Selenomethionine in the cytosol. 5-methyltetrahydropteroyltri-L-glutamate:L-selenohomocysteine Se-methyltransferase (EC 2.1.1.13, 2.1.1.14), encoded by gvh:HMPREF9231_0819 or daa:AKL17_2636.

Genes: gvg:HMPREF0421_20118, cmr:Cycma_1744, tsm:ASU32_13775, psyh:D0S48_18060, azt:TSH58p_03810, rpe:RPE_1761, gak:X907_0578, pmob:HG718_01310, abq:ABAZ39_06030, gvh:HMPREF9231_0819, daa:AKL17_2636